Pathway: Phenylalanine, tyrosine and tryptophan biosynthesis - Metallosphaera javensis
KEGG pathway mjn00400
Organism: Metallosphaera javensis (Prokaryotes > Archaea > Thermoproteota > Metallosphaera)
Genes are placed on KEGG's reference pathway by orthology. The organism may not use every step.
Class: Metabolism > Amino acid metabolism

[Tryptophan biosynthesis, chorismate => tryptophan (module M00023, complete in this genome)]
1. Chorismate => Anthranilate. Chorismate + Ammonia <=> Anthranilate + Pyruvate + H2O (R00985, EC 4.1.3.27). Catalysed by anthranilate synthase component I: MjAS7_2812; anthranilate synthase component II: MjAS7_2811. Alternatively: Chorismate + L-Glutamine <=> Anthranilate + Pyruvate + L-Glutamate (R00986, EC 4.1.3.27). Catalysed by anthranilate synthase component I: MjAS7_2812; anthranilate synthase component II: MjAS7_2811.
2. Anthranilate <=> N-(5-Phospho-D-ribosyl)anthranilate. N-(5-Phospho-D-ribosyl)anthranilate + Diphosphate <=> Anthranilate + 5-Phospho-alpha-D-ribose 1-diphosphate (R01073, EC 2.4.2.18). Catalysed by anthranilate phosphoribosyltransferase: MjAS7_2814.
3. N-(5-Phospho-D-ribosyl)anthranilate <=> 1-(2-Carboxyphenylamino)-1-deoxy-D-ribulose 5-phosphate (R03509, EC 5.3.1.24). Catalysed by phosphoribosylanthranilate isomerase: MjAS7_2813.
4. 1-(2-Carboxyphenylamino)-1-deoxy-D-ribulose 5-phosphate <=> Indoleglycerol phosphate. 1-(2-Carboxyphenylamino)-1-deoxy-D-ribulose 5-phosphate <=> Indoleglycerol phosphate + CO2 + H2O (R03508, EC 4.1.1.48). Catalysed by indole-3-glycerol phosphate synthase: MjAS7_2810.
5. Indoleglycerol phosphate <=> L-Tryptophan. L-Serine + Indoleglycerol phosphate <=> L-Tryptophan + D-Glyceraldehyde 3-phosphate + H2O (R02722, EC 4.2.1.20). Catalysed by tryptophan synthase alpha chain: MjAS7_2815; tryptophan synthase beta chain: MjAS7_2816.

[Shikimate pathway, phosphoenolpyruvate + erythrose-4P => chorismate (module M00022, partly present)]
1. Phosphoenolpyruvate + D-Erythrose 4-phosphate => 2-Dehydro-3-deoxy-D-arabino-heptonate 7-phosphate. Phosphoenolpyruvate + D-Erythrose 4-phosphate + H2O <=> 2-Dehydro-3-deoxy-D-arabino-heptonate 7-phosphate + Orthophosphate (R01826, EC 2.5.1.54). Catalysed by 3-deoxy-7-phosphoheptulonate synthase: MjAS7_0160.
2. 2-Dehydro-3-deoxy-D-arabino-heptonate 7-phosphate => 3-Dehydroquinate. 2-Dehydro-3-deoxy-D-arabino-heptonate 7-phosphate <=> 3-Dehydroquinate + Orthophosphate (R03083, EC 4.2.3.4). Catalysed by 3-dehydroquinate synthase: MjAS7_0161.
3. 3-Dehydroquinate <=> 3-Dehydroshikimate. 3-Dehydroquinate <=> 3-Dehydroshikimate + H2O (R03084, EC 4.2.1.10). Catalysed by 3-dehydroquinate dehydratase I: MjAS7_0017.
4. 3-Dehydroshikimate <=> Shikimate. Reaction R02413. No gene is listed for this step.
5. Shikimate => Shikimate 3-phosphate. ATP + Shikimate <=> ADP + Shikimate 3-phosphate (R02412, EC 2.7.1.71). Catalysed by shikimate kinase: MjAS7_0164.
6. Shikimate 3-phosphate <=> 5-O-(1-Carboxyvinyl)-3-phosphoshikimate. Phosphoenolpyruvate + Shikimate 3-phosphate <=> Orthophosphate + 5-O-(1-Carboxyvinyl)-3-phosphoshikimate (R03460, EC 2.5.1.19). Catalysed by 3-phosphoshikimate 1-carboxyvinyltransferase: MjAS7_0165.
7. 5-O-(1-Carboxyvinyl)-3-phosphoshikimate => Chorismate. 5-O-(1-Carboxyvinyl)-3-phosphoshikimate <=> Chorismate + Orthophosphate (R01714, EC 4.2.3.5). Catalysed by chorismate synthase: MjAS7_0163.

[Phenylalanine biosynthesis, chorismate => phenylpyruvate => phenylalanine (module M00024, partly present)]
1. Chorismate <=> Prephenate (R01715, EC 5.4.99.5). Catalysed by chorismate mutase / prephenate dehydrogenase: MjAS7_0159.
2. Prephenate => Phenylpyruvate. Prephenate <=> Phenylpyruvate + H2O + CO2 (R01373, EC 4.2.1.51). Catalysed by prephenate dehydratase: MjAS7_0599.
3. Phenylpyruvate <=> L-Phenylalanine. L-Phenylalanine + 2-Oxoglutarate <=> Phenylpyruvate + L-Glutamate (R00694, EC 2.6.1.1, 2.6.1.9). Catalysed by aspartate aminotransferase: MjAS7_2809; histidinol-phosphate aminotransferase: MjAS7_0242, MjAS7_0497.

[Tyrosine biosynthesis, chorismate => HPP => tyrosine (module M00025, partly present)]
1. Chorismate <=> Prephenate. Reaction R01715 (MjAS7_0159), as in step 1 of module M00024.
2. Prephenate <=> 3-(4-Hydroxyphenyl)pyruvate. Prephenate + NAD+ <=> 3-(4-Hydroxyphenyl)pyruvate + CO2 + NADH + H+ (R01728, EC 1.3.1.12). Catalysed by chorismate mutase / prephenate dehydrogenase: MjAS7_0159.
3. 3-(4-Hydroxyphenyl)pyruvate <=> L-Tyrosine. L-Tyrosine + 2-Oxoglutarate <=> 3-(4-Hydroxyphenyl)pyruvate + L-Glutamate (R00734, EC 2.6.1.1, 2.6.1.9). Catalysed by aspartate aminotransferase: MjAS7_2809; histidinol-phosphate aminotransferase: MjAS7_0242, MjAS7_0497.

[Further reactions]
L-Arogenate => L-Phenylalanine. L-Arogenate <=> L-Phenylalanine + H2O + CO2 (R00691, EC 4.2.1.51). Catalysed by prephenate dehydratase: MjAS7_0599.
Indoleglycerol phosphate <=> Indole. Indoleglycerol phosphate <=> Indole + D-Glyceraldehyde 3-phosphate (R02340, EC 4.2.1.20). Catalysed by tryptophan synthase alpha chain: MjAS7_2815; tryptophan synthase beta chain: MjAS7_2816.
Indole => L-Tryptophan. L-Serine + Indole <=> L-Tryptophan + H2O (R00674, EC 4.2.1.20). Catalysed by tryptophan synthase alpha chain: MjAS7_2815; tryptophan synthase beta chain: MjAS7_2816.

[Modules complete in this genome]
Tryptophan biosynthesis, chorismate => tryptophan (M00023)
